A KEGG organism pathway
Organism: Clostridium tetani 12124569 (Prokaryotes > Bacteria > Clostridia > Clostridium)
Projected from a reference pathway through KEGG orthologs, so not all of it need apply to this organism.

Reactions
- Cys-Gly => Glycine + L-Cysteine. Cys-Gly + H2O <=> L-Cysteine + Glycine (R00899, EC 3.4.11.1, 3.4.13.-). Catalysed by leucyl aminopeptidase: BN906_02012; dipeptidase D: BN906_02527.
- R-S-Cysteinylglycine => S-Substituted L-cysteine + Glycine. R-S-Cysteinylglycine + H2O <=> S-Substituted L-cysteine + Glycine (R04951, EC 3.4.11.1, 3.4.13.-). Catalysed by leucyl aminopeptidase: BN906_02012; dipeptidase D: BN906_02527.
- NADP+ => NADPH. 6-Phospho-D-gluconate + NADP+ <=> D-Ribulose 5-phosphate + CO2 + NADPH + H+ (R01528, EC 1.1.1.44). Catalysed by 6-phosphogluconate dehydrogenase: BN906_02011.
- NADP+ => NADPH. beta-D-Glucose 6-phosphate + NADP+ <=> D-Glucono-1,5-lactone 6-phosphate + NADPH + H+ (R02736, EC 1.1.1.363, 1.1.1.49). Catalysed by glucose-6-phosphate 1-dehydrogenase: BN906_02010.
- Putrescine => Spermidine. S-Adenosylmethioninamine + Putrescine <=> 5'-Methylthioadenosine + Spermidine (R01920, EC 2.5.1.16). Catalysed by spermidine synthase: BN906_02449.
- Cadaverine => Aminopropylcadaverine. S-Adenosylmethioninamine + Cadaverine <=> 5'-Methylthioadenosine + Aminopropylcadaverine (R08359, EC 2.5.1.16). Catalysed by spermidine synthase: BN906_02449.

This pathway is Glutathione metabolism - Clostridium tetani 12124569.
KEGG pathway ctet00480
Class: Metabolism > Metabolism of other amino acids
